Organism: candidate division Kazan bacterium GW2011 GWA1 50 15, genome GCA_001029795.1 (Other_Bacteria); 1 of 6 orthologous groups of one pathway present.

- GdhA, Glutamate dehydrogenase (COG0334; EC 1.4.1.2;EC 1.4.1.4): VE98_C0001G0481 (AKM84935.1, 420 aa)
Not found in this genome: GlnA (COG0174), GltB1 (COG0067), GltB2 (COG0069), GltB3 (COG0070), GltD (COG0493)

Pathway or system: Glutamine biosynthesis.
